RNA polymerase - Capnocytophaga canis
KEGG pathway cacs03020
Organism: Capnocytophaga canis (Prokaryotes > Bacteria > Bacteroidota > Capnocytophaga)
Genes are placed on KEGG's reference pathway by orthology. The organism may not use every step.
Only part of this genome's gene assignments is listed here.
Class: Genetic Information Processing > Transcription

## Genes
* rpoB (ACF3OB_09545): DNA-directed RNA polymerase subunit beta [K03043; EC 2.7.7.6]
* rpoC (ACF3OB_09555): DNA-directed RNA polymerase subunit beta' [K03046; EC 2.7.7.6]
